Organism: Musa acuminata
Source: MapMan bin assignment (PLAZA 5.0)

Genes assigned to this bin (1):
- mito8_g00050

MapMan bin: RNA processing > organelle machinery > pre-mRNA splicing > mitochondrial RNA splicing > group-II intron splicing > maturase (MatR)
Identifier: 16.11.4.2.1.1
Parent bin: RNA processing > organelle machinery > pre-mRNA splicing > mitochondrial RNA splicing > group-II intron splicing
